L-methionine biosynthesis via de novo pathway in Salinigranum rubrum

Class: Amino-acid biosynthesis. Proteins placed by automatic annotation (unreviewed entries).

Sub-pathway: L-homoserine from L-aspartate
Step 1 of 3: aspartate kinase (EC 2.7.2.4). Genes: C2R22_20610 (A0A2I8VPA7)
  L-aspartate + ATP = 4-phospho-L-aspartate + ADP [RHEA:23776]

Not placed at a step:
Other members. Genes: C2R22_02025 (A0A2I8VF79)
